One subsystem of EMBL GEMs Roseovarius mucosus SMR3, a genome-scale metabolic model of Roseovarius mucosus SMR3: 86 reactions and 53 genes.
The model file names no subsystems; reactions are grouped by the subsystem or pathway that their identifiers have in BiGG, VMH, KEGG or MetaCyc, so a group may be only a fragment of its pathway.

1. 2',3'-cyclic-nucleotide phosphodiesterase (UMP) (periplasm), EC 3.1.4.16
   2',3'-Cyclic UMP + H2O → 3'-UMP + H+  (periplasm)
   Genes: WP_081506919.1

2. 3'-nucleotidase (UMP) (periplasm), EC 3.1.3.6
   3'-UMP + H2O → Phosphate + Uridine  (periplasm)
   Genes: WP_081506919.1

3. 2',3'-cyclic-nucleotide phosphodiesterase (CMP) (periplasm), EC 3.1.4.16
   2',3'-Cyclic CMP + H2O → 3'-cmp + H+  (periplasm)
   Genes: WP_081506919.1

4. 3'-nucleotidase (CMP) (periplasm), EC 3.1.3.6
   3'-cmp + H2O → Cytidine + Phosphate  (periplasm)
   Genes: WP_081506919.1

5. 2',3'-cyclic-nucleotide phosphodiesterase (AMP) (periplasm), EC 3.1.4.16
   2',3'-Cyclic AMP + H2O → 3'-AMP + H+  (periplasm)
   Genes: WP_081506919.1

6. 3'-nucleotidase (AMP) (periplasm), EC 3.1.3.6
   3'-AMP + H2O → Adenosine + Phosphate  (periplasm)
   Genes: WP_081506919.1

7. 2',3'-cyclic-nucleotide phosphodiesterase (GMP) (periplasm), EC 3.1.4.16
   2',3'-Cyclic GMP + H2O → 3'-GMP + H+  (periplasm)
   Genes: WP_081506919.1

8. 3'-nucleotidase (GMP) (periplasm), EC 3.1.3.6
   3'-GMP + H2O → Guanosine + Phosphate  (periplasm)
   Genes: WP_081506919.1

9. Adenylate kinase, EC 2.7.4.3
   AMP + ATP ⇌ 2 ADP  (cytosol)
   Genes: WP_081507195.1 or WP_081507576.1

10. Adentylate kinase (GTP), EC 2.7.4.4
   AMP + GTP ⇌ ADP + GDP  (cytosol)
   Genes: WP_081507195.1 or WP_081507576.1

11. Adenylate cyclase, EC 4.6.1.1
   ATP → CAMP + Diphosphate  (cytosol)
   Genes: WP_050775758.1 or WP_081508430.1

12. 3',5'-cyclic-nucleotide phosphodiesterase, EC 3.1.4.53
   CAMP + H2O → AMP + H+  (cytosol)
   Genes: WP_081507441.1

13. ADPribose diphosphatase, EC 3.6.1.13
   ADPribose + H2O → AMP + 2 H+ + Alpha-D-Ribose 5-phosphate  (cytosol)
   Genes: WP_037298651.1 or WP_081506092.1

14. AMP nucleosidase, EC 3.2.2.4
   AMP + H2O → Adenine + Alpha-D-Ribose 5-phosphate  (cytosol)
   Genes: WP_081507435.1

15. Adenine deaminase, EC 3.5.4.2
   Adenine + H+ + H2O → Hypoxanthine + Ammonium  (cytosol)
   Genes: WP_081507028.1

16. Hypoxanthine dehydrogenase, EC 1.17.1.4
   H2O + Hypoxanthine + Nicotinamide adenine dinucleotide → H+ + Nicotinamide adenine dinucleotide - reduced + Xanthine  (cytosol)
   Genes: WP_081506375.1 or WP_081508427.1 or WP_081508428.1 or (WP_081507511.1 and WP_081507512.1)

17. Xanthine dehydrogenase, EC 1.17.1.4
   H2O + Nicotinamide adenine dinucleotide + Xanthine → H+ + Nicotinamide adenine dinucleotide - reduced + Urate  (cytosol)
   Genes: WP_081506375.1 or WP_081508427.1 or WP_081508428.1 or (WP_081507511.1 and WP_081507512.1)

18. Xanthine phosphoribosyltransferase, EC 2.4.2.8
   5-Phospho-alpha-D-ribose 1-diphosphate + Xanthine → Diphosphate + Xanthosine 5'-phosphate  (cytosol)
   Genes: WP_081508372.1

19. 5'-nucleotidase (XMP), EC 3.1.3.5
   H2O + Xanthosine 5'-phosphate → Phosphate + Xanthosine  (cytosol)
   Genes: WP_008280934.1 or WP_081506919.1

20. Xanthosine hydrolase, EC 3.2.2.1
   H2O + Xanthosine → D-Ribose + Xanthine  (cytosol)
   Genes: WP_081506459.1

21. Hypoxanthine phosphoribosyltransferase (Hypoxanthine), EC 2.4.2.8
   Hypoxanthine + 5-Phospho-alpha-D-ribose 1-diphosphate → IMP + Diphosphate  (cytosol)
   Genes: WP_081506160.1 or WP_081508372.1

22. 5'-nucleotidase (IMP), EC 3.1.3.5
   H2O + IMP → Inosine + Phosphate  (cytosol)
   Genes: WP_008280934.1

23. Inosine hydrolase, EC 3.2.2.8
   H2O + Inosine → Hypoxanthine + D-Ribose  (cytosol)
   Genes: WP_081506459.1

24. Adenine phosphoribosyltransferase, EC 2.4.2.8
   Adenine + 5-Phospho-alpha-D-ribose 1-diphosphate → AMP + Diphosphate  (cytosol)
   Genes: WP_008282101.1

25. ATP amine hydrolysis (spontaneous), EC 3.5.4.18
   ATP + H+ + H2O → ITP + Ammonium  (cytosol)
   Genes: none (spontaneous)

26. Adentylate kinase (ITP)
   AMP + ITP ⇌ ADP + IDP  (cytosol)
   Genes: WP_081507195.1 or WP_081507576.1

27. Nucleoside-triphosphatase (ITP), EC 3.6.1.5
   H2O + ITP → H+ + IDP + Phosphate  (cytosol)
   Genes: WP_087148855.1

28. Nucleoside triphosphate pyrophosphorylase (itp), EC 3.6.1.8
   H2O + ITP → H+ + IMP + Diphosphate  (cytosol)
   Genes: WP_008282744.1

29. Cytosine deaminase, EC 3.5.4.1
   Cytosine + H+ + H2O → Ammonium + Uracil  (cytosol)
   Genes: WP_008279143.1 or WP_081507321.1

30. Deoxyuridine phosphorylase, EC 2.4.2.4
   Deoxyuridine + Phosphate ⇌ 2-Deoxy-D-ribose 1-phosphate + Uracil  (cytosol)
   Genes: WP_081508718.1

31. Thymidine phosphorylase, EC 2.4.2.4
   Phosphate + Thymidine ⇌ 2-Deoxy-D-ribose 1-phosphate + Thymine  (cytosol)
   Genes: WP_081508718.1

32. Uracil phosphoribosyltransferase, EC 2.4.2.9
   5-Phospho-alpha-D-ribose 1-diphosphate + Uracil → Diphosphate + UMP  (cytosol)
   Genes: WP_008282044.1

33. 5'-nucleotidase (UMP), EC 3.1.3.5
   H2O + UMP → Phosphate + Uridine  (cytosol)
   Genes: WP_008280934.1 or WP_081506919.1 or WP_081507670.1 or WP_081508657.1

34. UMP kinase, EC 2.7.4.4
   ATP + UMP ⇌ ADP + UDP  (cytosol)
   Genes: WP_008279532.1 or WP_008280459.1

35. Cytidylate kinase (CMP), EC 2.7.4.25
   ATP + CMP ⇌ ADP + CDP  (cytosol)
   Genes: WP_008279532.1

36. Nucleoside-diphosphate kinase (ATP:CDP), EC 2.7.4.6
   ATP + CDP ⇌ ADP + CTP  (cytosol)
   Genes: WP_008280153.1 or WP_081507195.1

37. Nucleoside-triphosphatase (CTP), EC 3.6.1.5
   CTP + H2O → CDP + H+ + Phosphate  (cytosol)
   Genes: WP_087148855.1

38. Ribonucleoside-diphosphate reductase (CDP), EC 1.17.4.1
   CDP + Reduced thioredoxin → DCDP + H2O + Oxidized thioredoxin  (cytosol)
   Genes: WP_008279716.1 or WP_037296973.1 or WP_081506426.1 or WP_081508378.1

39. Cytidylate kinase (dCMP), EC 2.7.4.25
   ATP + DCMP ⇌ ADP + DCDP  (cytosol)
   Genes: WP_008279532.1

40. Nucleoside-diphosphate kinase (ATP:dCDP), EC 2.7.4.6
   ATP + DCDP ⇌ ADP + DCTP  (cytosol)
   Genes: WP_008280153.1 or WP_081507195.1

41. Nucleoside triphosphate pyrophosphorylase (dctp), EC 3.6.1.65
   DCTP + H2O → DCMP + H+ + Diphosphate  (cytosol)
   Genes: WP_081506452.1 or WP_081507152.1

42. 5'-nucleotidase (dCMP), EC 3.1.3.89
   DCMP + H2O → Deoxycytidine + Phosphate  (cytosol)
   Genes: WP_008280934.1 or WP_081506919.1

43. Nucleoside triphosphate pyrophosphorylase (ctp), EC 3.6.1.8
   CTP + H2O → CMP + H+ + Diphosphate  (cytosol)
   Genes: WP_081506452.1 or WP_081507152.1

44. Ribonucleoside-triphosphate reductase (CTP) (flavodoxin)
   CTP + Flavodoxin (reduced) - obsolete → DCTP + H2O + Flavodoxin (oxidized) - obsolete  (cytosol)

45. Diguanylate cyclase
   2 GTP → 2 Diphosphate + Cyclic diguanosine monophosphate  (cytosol)
   Genes: WP_081506153.1 or WP_081506490.1 or WP_081507120.1 or WP_081507256.1 or WP_081507419.1 or WP_081507784.1 or WP_081508391.1 or WP_081508553.1

46. GTP amine hydrolysis (spontaneous)
   GTP + H+ + H2O → Ammonium + XTP  (cytosol)
   Genes: none (spontaneous)

47. Nucleoside triphosphate pyrophosphorylase (xtp), EC 3.6.1.66
   H2O + XTP → H+ + Diphosphate + Xanthosine 5'-phosphate  (cytosol)
   Genes: WP_008282744.1

48. Guanylate cyclase, EC 4.6.1.2
   GTP → 3',5'-Cyclic GMP + Diphosphate  (cytosol)
   Genes: WP_081508430.1

49. 3',5'-cyclic-nucleotide phosphodiesterase, EC 3.1.4.35
   3',5'-Cyclic GMP + H2O → GMP + H+  (cytosol)
   Genes: WP_081507441.1

50. Guanylate kinase (GMP:ATP), EC 2.7.4.8
   ATP + GMP ⇌ ADP + GDP  (cytosol)
   Genes: WP_008280900.1

51. 5'-nucleotidase (GMP), EC 3.1.3.5
   GMP + H2O → Guanosine + Phosphate  (cytosol)
   Genes: WP_008280934.1 or WP_081506919.1

52. Guanine deaminase, EC 3.5.4.3
   Guanine + H+ + H2O → Ammonium + Xanthine  (cytosol)
   Genes: WP_081508359.1

53. Guanine phosphoribosyltransferase, EC 2.4.2.8
   Guanine + 5-Phospho-alpha-D-ribose 1-diphosphate → GMP + Diphosphate  (cytosol)
   Genes: WP_081506160.1 or WP_081508372.1

54. Linear diguanylate phosphodiesterase
   H2O + 5-Phosphoguanylyl(3->5)guanosine → 2 GMP + H+  (cytosol)

55. Nucleoside-diphosphate kinase (ATP:GDP), EC 2.7.4.6
   ATP + GDP ⇌ ADP + GTP  (cytosol)
   Genes: WP_008280153.1 or WP_081507195.1

56. Nucleoside-diphosphate kinase (ATP:UDP), EC 2.7.4.6
   ATP + UDP ⇌ ADP + UTP  (cytosol)
   Genes: WP_008280153.1 or WP_081507195.1

57. Nucleoside triphosphate pyrophosphorylase (utp), EC 3.6.1.8
   H2O + UTP → H+ + Diphosphate + UMP  (cytosol)
   Genes: WP_081506452.1

58. Nicotinate-nucleotide adenylyltransferase, EC 2.7.7.18
   ATP + H+ + Nicotinate D-ribonucleotide ⇌ Deamino-NAD+ + Diphosphate  (cytosol)
   Genes: WP_087148886.1

59. 5'-nucleotidase (CMP), EC 3.1.3.91
   CMP + H2O → Cytidine + Phosphate  (cytosol)
   Genes: WP_008280934.1 or WP_081506919.1 or WP_081508657.1

60. 5'-nucleotidase (AMP), EC 3.1.3.5
   AMP + H2O → Adenosine + Phosphate  (cytosol)
   Genes: WP_008280934.1 or WP_081506919.1

61. Adenosine kinase, EC 2.7.1.74
   Adenosine + ATP → ADP + AMP + H+  (cytosol)
   Genes: WP_081507195.1 or WP_081507576.1

62. Nucleoside-triphosphatase (GTP), EC 3.6.5.6
   GTP + H2O → GDP + H+ + Phosphate  (cytosol)
   Genes: WP_087148855.1

63. Nucleoside triphosphate pyrophosphorylase (gtp), EC 3.6.1.8
   GTP + H2O → GMP + H+ + Diphosphate  (cytosol)
   Genes: WP_081506452.1 or WP_081507152.1

64. Nucleoside triphosphate pyrophosphorylase (atp), EC 3.6.1.8
   ATP + H2O → AMP + H+ + Diphosphate  (cytosol)
   Genes: WP_081506452.1

65. Ribonucleoside-diphosphate reductase (ADP), EC 1.17.4.1
   ADP + Reduced thioredoxin → DADP + H2O + Oxidized thioredoxin  (cytosol)
   Genes: WP_008279716.1 or WP_037296973.1 or WP_081506426.1 or WP_081508378.1

66. Deoxyadenylate kinase, EC 2.7.4.3
   ATP + DAMP ⇌ ADP + DADP  (cytosol)
   Genes: WP_081507195.1 or WP_081507259.1 or WP_081507576.1

67. Nucleoside-diphosphate kinase (ATP:dADP), EC 2.7.4.6
   ATP + DADP ⇌ ADP + DATP  (cytosol)
   Genes: WP_008280153.1 or WP_081507195.1

68. Nucleoside triphosphate pyrophosphorylase (datp), EC 3.6.1.19
   DATP + H2O → DAMP + H+ + Diphosphate  (cytosol)
   Genes: WP_081506452.1

69. 5'-nucleotidase (dAMP), EC 3.1.3.89
   DAMP + H2O → Deoxyadenosine + Phosphate  (cytosol)
   Genes: WP_008280934.1 or WP_081506919.1

70. Ribonucleoside-diphosphate reductase (GDP), EC 1.17.4.1
   GDP + Reduced thioredoxin → DGDP + H2O + Oxidized thioredoxin  (cytosol)
   Genes: WP_008279716.1 or WP_037296973.1 or WP_081506426.1 or WP_081508378.1

71. Deoxyguanylate kinase (dGMP:ATP), EC 2.7.4.8
   ATP + DGMP ⇌ ADP + DGDP  (cytosol)
   Genes: WP_008280900.1

72. Nucleoside-diphosphate kinase (ATP:dGDP), EC 2.7.4.6
   ATP + DGDP ⇌ ADP + DGTP  (cytosol)
   Genes: WP_008280153.1 or WP_081507195.1

73. Nucleoside triphosphate pyrophosphorylase (dgtp), EC 3.6.1.19
   DGTP + H2O → DGMP + H+ + Diphosphate  (cytosol)
   Genes: WP_081506452.1 or WP_081507152.1

74. 5'-nucleotidase (dGMP), EC 3.1.3.89
   DGMP + H2O → Deoxyguanosine + Phosphate  (cytosol)
   Genes: WP_008280934.1 or WP_081506919.1

75. Nucleoside triphosphate tripolyhydrolase, EC 3.1.5.1
   DGTP + H2O → Deoxyguanosine + Inorganic triphosphate  (cytosol)
   Genes: WP_081506223.1

76. Ribonucleoside-diphosphate reductase (UDP), EC 1.17.4.1
   Reduced thioredoxin + UDP → DUDP + H2O + Oxidized thioredoxin  (cytosol)
   Genes: WP_008279716.1 or WP_037296973.1 or WP_081506426.1 or WP_081508378.1

77. Nucleoside-diphosphate kinase (ATP:dUDP), EC 2.7.4.6
   ATP + DUDP ⇌ ADP + DUTP  (cytosol)
   Genes: WP_008280153.1 or WP_081507195.1

78. DUTP diphosphatase, EC 3.6.1.23
   DUTP + H2O → DUMP + H+ + Diphosphate  (cytosol)
   Genes: WP_081506768.1

79. 5'-nucleotidase (dUMP), EC 3.1.3.89
   DUMP + H2O → Deoxyuridine + Phosphate  (cytosol)
   Genes: WP_008280934.1 or WP_081506919.1 or WP_081507670.1

80. Thymidylate synthase, EC 2.1.1.45
   DUMP + 5,10-Methylenetetrahydrofolate → 7,8-Dihydrofolate + DTMP  (cytosol)
   Genes: WP_081506441.1

81. DTMP kinase, EC 2.7.4.9
   ATP + DTMP ⇌ ADP + DTDP  (cytosol)
   Genes: WP_081508074.1

82. Nucleoside-diphosphate kinase (ATP:dTDP), EC 2.7.4.6
   ATP + DTDP ⇌ ADP + DTTP  (cytosol)
   Genes: WP_008280153.1 or WP_081507195.1

83. Nucleoside triphosphate pyrophosphorylase (dttp), EC 3.6.1.19
   DTTP + H2O → DTMP + H+ + Diphosphate  (cytosol)
   Genes: WP_081506452.1

84. 5'-nucleotidase (dTMP), EC 3.1.3.89
   DTMP + H2O → Phosphate + Thymidine  (cytosol)
   Genes: WP_008280934.1 or WP_081506919.1 or WP_081507670.1

85. Thymidine kinase (ATP:thymidine), EC 2.7.1.21
   ATP + Thymidine → ADP + DTMP + H+  (cytosol)

86. Uridylate kinase (dUMP), EC 2.7.4.9
   ATP + DUMP ⇌ ADP + DUDP  (cytosol)
   Genes: WP_008280459.1

Genes: WP_081506919.1, WP_081507028.1, WP_081507195.1, WP_081507576.1, WP_050775758.1, WP_081508430.1, WP_037298651.1, WP_081506092.1, WP_008282101.1, WP_081507435.1, WP_008279143.1, WP_081507321.1, WP_008279532.1, WP_081507259.1, WP_008280900.1, WP_081506153.1, WP_081506490.1, WP_081507120.1, WP_081507256.1, WP_081507419.1, WP_081507784.1, WP_081508391.1, WP_081508553.1, WP_081508074.1, WP_081508718.1, WP_081506768.1, WP_081508359.1, WP_081506160.1, WP_081508372.1, WP_081506375.1, WP_081508427.1, WP_081508428.1, WP_081507511.1, WP_081507512.1, WP_081506459.1, WP_008280153.1, WP_087148886.1, WP_008280934.1, WP_081507670.1, WP_081508657.1, WP_087148855.1, WP_081506452.1, WP_081507152.1, WP_008282744.1, WP_081506223.1, WP_081507441.1, WP_008279716.1, WP_037296973.1, WP_081506426.1, WP_081508378.1, WP_081506441.1, WP_008280459.1, WP_008282044.1

Subsystem: Nucleotide Salvage Pathway